FoF1-type ATP synthase in Pseudomonas syringae pv. syringae B728a

Genome GCF_000012245.1 (Gammaproteobacteria); 9 of 12 orthologous groups present.

- AtpA, FoF1-type ATP synthase, alpha subunit (COG0056; EC 7.1.2.2): PSYR_RS26635 (WP_002555984.1, 514 aa)
- AtpD, FoF1-type ATP synthase, beta subunit (COG0055; EC 7.1.2.2): PSYR_RS26625 (WP_002555982.1, 459 aa)
- AtpG, FoF1-type ATP synthase, gamma subunit (COG0224; EC 7.1.2.2): PSYR_RS26630 (WP_003367855.1, 286 aa)
- AtpH, FoF1-type ATP synthase, delta subunit (COG0712; EC 7.1.2.2): PSYR_RS26640 (WP_003315956.1, 178 aa)
- AtpC, FoF1-type ATP synthase, epsilon subunit (COG0355; EC 7.1.2.2): PSYR_RS26620 (WP_003413751.1, 141 aa)
- AtpB, FoF1-type ATP synthase, membrane subunit a (COG0356; EC 7.1.2.2): PSYR_RS26655 (WP_003315954.1, 289 aa)
- AtpF, FoF1-type ATP synthase, membrane subunit b or b' (COG0711; EC 7.1.2.2): PSYR_RS26645 (WP_003401414.1, 156 aa)
- AtpE, FoF1-type ATP synthase, membrane subunit c/Archaeal/vacuolar-type H+-ATPase, subunit K (COG0636; EC 7.1.2.2): PSYR_RS26650 (WP_002555987.1, 85 aa)
- AtpI, FoF1-type ATP synthase accessory protein AtpI (COG3312; EC 7.1.2.2): PSYR_RS26660 (WP_002555989.1, 135 aa)
Not found in this genome: AtpZ (COG5336), Atp1 (COG5756), AtpR (COG5757)
